AGORA2 Brachyspira pilosicoli WesB: Fructose and mannose metabolism
Organism: Brachyspira pilosicoli WesB
22 reactions and 42 genes.

reaction | equation | compartment | EC | gene rule | PMID
ETLPT: ATP:erythritol 4-phosphotransferase | ATP + Erythritol ⇌ ADP + D-Erythritol 4-phosphate | cytosol | - | WESB_RS10585 or WP_014933723.1 | -
FBA2: D-Fructose 1-Phosphate D-Glyceraldehyde-3-Phosphate-Lyase | D-Fructose 1-phosphate ⇌ Dihydroxyacetone phosphate + D-Glyceraldehyde | cytosol | 4.1.2.13 | WESB_RS02195 or WESB_RS12130 or WESB_RS11570 | -
FCLPA: L-fuculose 1-phosphate aldolase | L-Fuculose 1-phosphate ⇌ Dihydroxyacetone phosphate + (S)-lactaldehyde | cytosol | 4.1.2.17 | WESB_RS06490 | -
TRIOK: Triokinase | ATP + D-Glyceraldehyde → ADP + Glyceraldehyde 3-phosphate + H+ | cytosol | 2.7.1.28 | WESB_RS09675 or WP_014933583.1 or WESB_RS02090 | -
FBP26: Fructose-2, 6-Bisphosphate 2-Phosphatase | beta-D-fructofuranose 2,6-bisphosphate(4-) + H2O → D-Fructose 6-phosphate + phosphate | cytosol | 3.1.3.46 | WESB_RS04655 or WESB_RS09310 | -
ADP1P: ADP:D-fructose-6-phosphate 1-phosphotransferase | ADP + D-Fructose 6-phosphate ⇌ AMP + D-Fructose 1,6-bisphosphate + H+ | cytosol | - | WP_014932240.1 or WP_014933768.1 or WP_014932362.1 or WESB_RS02025 or WESB_RS10905 or WESB_RS01290 | -
MAN6PI: Mannose-6-Phosphate Isomerase | D-Mannose 6-phosphate ⇌ D-Fructose 6-phosphate | cytosol | 5.3.1.8 | WESB_RS08955 or WP_013243453.1 | -
FCI: L-fucose isomerase | L-fucose ⇌ L-fuculose | cytosol | 5.3.1.25 | WESB_RS06515 or WP_013243096.1 | -
FCLK: L-fuculokinase | ATP + L-fuculose → ADP + L-Fuculose 1-phosphate + H+ | cytosol | 2.7.1.51 | - | -
FK: Fucokinase | ATP + L-fucose → ADP + L-Fucose 1-phosphate + H+ | cytosol | 2.7.1.52 | WESB_RS12360 or WP_014933990.1 | -
MAN1PT: mannose-1-phosphate guanylyltransferase | GTP + H+ + D-Mannose 1-phosphate → GDP-alpha-D-mannose(2-) + Diphosphate | cytosol | 2.7.7.13 | WP_014932467.1 or WP_014932467.1 | -
GMAND: GDP-D-Mannose Dehydratase | GDP-alpha-D-mannose(2-) → GDP-4-dehydro-6-deoxy-alpha-D-mannose(2-) + H2O | cytosol | 4.2.1.47 | WP_014932337.1 or WESB_RS01820 | -
GFUCS: GDP-L-Fucose Synthase | GDP-4-dehydro-6-deoxy-alpha-D-mannose(2-) + H+ + NADPH → GDP-L-fucose(2-) + NADP+ | cytosol | 1.1.1.271 | WESB_RS01815 | -
MAN1PT2: Mannose-1-Phosphate Guanylyltransferase (GDP) | GDP + H+ + D-Mannose 1-phosphate → GDP-alpha-D-mannose(2-) + phosphate | cytosol | 2.7.7.22 | WESB_RS02725 or WESB_RS02725 | -
MANA4: Alpha-galactosidase (EC 3.2.1.22) | H2O + mannotriose (beta-1,4) ⇌ D-Galactose + Melibiose | cytosol | 3.2.1.22 | WESB_RS05355 or WESB_RS05475 or WP_014932891.1 | -
MNLOR: mannitol:NAD+ 1-oxidoreductase | D-Mannitol + NAD+ ⇌ H+ + D-Mannose + NADH | cytosol | - | WP_014933457.1 | -
PMANM: Phosphomannomutase | D-Mannose 1-phosphate ⇌ D-Mannose 6-phosphate | cytosol | 5.4.2.8 | WESB_RS07685 | -
RMK: rhamnulokinase | ATP + L-Rhamnulose → ADP + H+ + L-Rhamnulose 1-phosphate | cytosol | 2.7.1.5 | WESB_RS06495 | -
SBTD_D2: D-Sorbitol Dehydrogenase (D-Fructose Producing) | NAD+ + D-glucitol → D-Fructose + H+ + NADH | cytosol | 1.1.1.14, 1.1.1.15 | WESB_RS07000 or WP_014933159.1 | -
HEX7: Hexokinase (D-Fructose:ATP) | ATP + D-Fructose → ADP + D-Fructose 6-phosphate + H+ | cytosol | 2.7.1.1, 2.7.1.4 | - | -
XYLI2: xylose isomerase | D-glucose ⇌ D-Fructose | cytosol | 5.3.1.5 | (WP_014933154.1 or WESB_RS06970) or (WESB_RS04455 or WP_013244919.1) | -
SCALDOR: salicylaldehyde:NAD+ oxidoreductase | H2O + NAD+ + Salicylaldehyde ⇌ 2 H+ + NADH + Salicylic acid, o-Hydroxybenzoic acid | cytosol | - | WESB_RS12950 or WP_013244111.1 | -